Cofactor and Prosthetic Group Biosynthesis in Desulfopila aestuarii DSM 18488
Subsystem of EMBL GEMs Desulfopila aestuarii DSM 18488, a genome-scale metabolic model of Desulfopila aestuarii DSM 18488. It holds 119 reactions and 111 genes.
The model file names no subsystems; reactions are grouped by the subsystem or pathway that their identifiers have in BiGG, VMH, KEGG or MetaCyc, so a group may be only a fragment of its pathway.

1. 4-amino-4-deoxychorismate synthase, EC 2.6.1.85
   Chorismate + L-Glutamine -> 4-amino-4-deoxychorismate + L-Glutamate  (cytosol)
   Genes: WP_084553454.1 or (WP_073611952.1 and WP_073611953.1)

2. 4-aminobenzoate synthase, EC 4.1.3.38
   4-amino-4-deoxychorismate -> 4-Aminobenzoate + H+ + Pyruvate  (cytosol)
   Genes: WP_084553454.1 or WP_084554080.1

3. Dihydropteroate synthase, EC 2.5.1.15
   4-Aminobenzoate + 6-hydroxymethyl-dihydropterin pyrophosphate -> Dihydropteroate + Diphosphate  (cytosol)
   Genes: WP_073614473.1

4. Dihydrofolate synthase, EC 6.3.2.17
   ATP + Dihydropteroate + L-Glutamate -> ADP + 7,8-Dihydrofolate + H+ + Phosphate  (cytosol)
   Genes: WP_073612351.1 or WP_073614473.1

5. Dihydrofolate reductase, EC 1.5.1.3
   7,8-Dihydrofolate + H+ + Nicotinamide adenine dinucleotide phosphate - reduced <-> Nicotinamide adenine dinucleotide phosphate + 5,6,7,8-Tetrahydrofolate  (cytosol)
   Genes: WP_073613556.1

6. 1-deoxy-D-xylulose 5-phosphate synthase, EC 2.2.1.7
   Glyceraldehyde 3-phosphate + H+ + Pyruvate -> CO2 + 1-deoxy-D-xylulose 5-phosphate  (cytosol)
   Genes: WP_073614937.1

7. 1-deoxy-D-xylulose reductoisomerase, EC 1.1.1.267
   1-deoxy-D-xylulose 5-phosphate + H+ + Nicotinamide adenine dinucleotide phosphate - reduced -> 2-C-methyl-D-erythritol 4-phosphate + Nicotinamide adenine dinucleotide phosphate  (cytosol)
   Genes: WP_073612261.1

8. 2-C-methyl-D-erythritol 4-phosphate cytidylyltransferase, EC 2.7.7.60
   2-C-methyl-D-erythritol 4-phosphate + CTP + H+ -> 4-(cytidine 5'-diphospho)-2-C-methyl-D-erythritol + Diphosphate  (cytosol)

9. 4-(cytidine 5'-diphospho)-2-C-methyl-D-erythritol kinase, EC 2.7.1.148
   4-(cytidine 5'-diphospho)-2-C-methyl-D-erythritol + ATP -> 2-phospho-4-(cytidine 5'-diphospho)-2-C-methyl-D-erythritol + ADP + H+  (cytosol)
   Genes: WP_073614955.1

10. 2-C-methyl-D-erythritol 2,4-cyclodiphosphate synthase, EC 4.6.1.12
   2-phospho-4-(cytidine 5'-diphospho)-2-C-methyl-D-erythritol -> 2-C-methyl-D-erythritol 2,4-cyclodiphosphate + CMP  (cytosol)
   Genes: WP_073614906.1

11. 2C-methyl-D-erythritol 2,4 cyclodiphosphate dehydratase
   2-C-methyl-D-erythritol 2,4-cyclodiphosphate + Nicotinamide adenine dinucleotide - reduced -> 1-hydroxy-2-methyl-2-(E)-butenyl 4-diphosphate + H2O + Nicotinamide adenine dinucleotide  (cytosol)
   Genes: WP_073612258.1 or WP_073612782.1

12. 1-hydroxy-2-methyl-2-(E)-butenyl 4-diphosphate reductase (dmpp), EC 1.17.1.2
   H+ + 1-hydroxy-2-methyl-2-(E)-butenyl 4-diphosphate + Nicotinamide adenine dinucleotide - reduced -> Dimethylallyl diphosphate + H2O + Nicotinamide adenine dinucleotide  (cytosol)
   Genes: WP_073612424.1 or WP_073613632.1

13. Dimethylallyltranstransferase, EC 2.5.1.1
   Dimethylallyl diphosphate + Isopentenyl diphosphate -> Geranyl diphosphate + Diphosphate  (cytosol)
   Genes: WP_073614936.1 or WP_073616077.1

14. Geranyltranstransferase, EC 2.5.1.10
   Geranyl diphosphate + Isopentenyl diphosphate -> Farnesyl diphosphate + Diphosphate  (cytosol)
   Genes: WP_073614936.1 or WP_073616077.1

15. Heme O synthase, EC 2.5.1.-
   Farnesyl diphosphate + H2O + Protoheme -> Heme O + Diphosphate  (cytosol)
   Genes: WP_084554085.1

16. Octaprenyl pyrophosphate synthase, EC 2.5.1.90
   Farnesyl diphosphate + 5 Isopentenyl diphosphate -> All-trans-Octaprenyl diphosphate + 5 Diphosphate  (cytosol)
   Genes: WP_073616077.1

17. 1,4-dihydroxy-2-naphthoate octaprenyltransferase
   1,4-Dihydroxy-2-naphthoate + All-trans-Octaprenyl diphosphate -> 2-Demethylmenaquinone 8 + CO2 + H+ + Diphosphate  (cytosol)
   Genes: WP_073612743.1

18. 1,4-dihydroxy-2-naphthoate octaprenyltransferase, EC 2.5.1.74
   1,4-Dihydroxy-2-naphthoate + H+ + All-trans-Octaprenyl diphosphate -> 2-Demethylmenaquinol 8 + CO2 + Diphosphate  (cytosol)
   Genes: WP_073612743.1

19. S-adenosylmethione:2-demthylmenaquinole methyltransferase (menaquinone 8), EC 2.1.1.163
   2-Demethylmenaquinol 8 + S-Adenosyl-L-methionine -> S-Adenosyl-L-homocysteine + H+ + Menaquinol 8  (cytosol)
   Genes: WP_073614689.1

20. Undecaprenyl diphosphate synthase, EC 2.5.1, 2.5.1.31, 2.5.1.
   Farnesyl diphosphate + 8 Isopentenyl diphosphate -> 8 Diphosphate + Undecaprenyl diphosphate  (cytosol)
   Genes: WP_073612263.1

21. Isopentenyl-diphosphate D-isomerase, EC 5.3.3.2
   Isopentenyl diphosphate <-> Dimethylallyl diphosphate  (cytosol)
   Genes: WP_073615392.1

22. 1-hydroxy-2-methyl-2-(E)-butenyl 4-diphosphate reductase (ipdp), EC 1.17.1.2
   H+ + 1-hydroxy-2-methyl-2-(E)-butenyl 4-diphosphate + Nicotinamide adenine dinucleotide - reduced -> H2O + Isopentenyl diphosphate + Nicotinamide adenine dinucleotide  (cytosol)
   Genes: WP_073612424.1 or WP_073613632.1

23. Pyridoxine 5'-phosphate synthase
   1-deoxy-D-xylulose 5-phosphate + Nicotinamide adenine dinucleotide + O-Phospho-4-hydroxy-L-threonine -> CO2 + H+ + 2 H2O + Nicotinamide adenine dinucleotide - reduced + Pyridoxine 5'-phosphate + Phosphate  (cytosol)
   Genes: WP_073615281.1 and WP_073616918.1

24. Pyridoxine 5'-phosphate oxidase, EC 1.4.3.5
   O2 + Pyridoxine 5'-phosphate -> Hydrogen peroxide + Pyridoxal 5'-phosphate  (cytosol)
   Genes: WP_073613003.1 or WP_073613345.1

25. D-alanine transaminase
   D-Alanine + Pyridoxal 5'-phosphate -> Pyridoxamine 5'-phosphate + Pyruvate  (cytosol)
   Genes: WP_073613180.1

26. Pyridoxamine 5'-phosphate oxidase, EC 1.4.3.5
   H2O + O2 + Pyridoxamine 5'-phosphate -> Hydrogen peroxide + Ammonium + Pyridoxal 5'-phosphate  (cytosol)
   Genes: WP_073613003.1 or WP_073613345.1

27. Alanine transaminase
   L-Alanine + Pyridoxal 5'-phosphate -> Pyridoxamine 5'-phosphate + Pyruvate  (cytosol)
   Genes: WP_073613180.1

28. Glutamyl-tRNA synthetase, EC 6.1.1.24
   ATP + L-Glutamate + TRNA (Glu) -> AMP + L-Glutamyl-tRNA(Glu) + Diphosphate  (cytosol)
   Genes: WP_073614957.1 or WP_073617214.1

29. Glutamyl-tRNA reductase, EC 1.2.1.70
   L-Glutamyl-tRNA(Glu) + H+ + Nicotinamide adenine dinucleotide phosphate - reduced -> L-Glutamate 1-semialdehyde + Nicotinamide adenine dinucleotide phosphate + TRNA (Glu)  (cytosol)
   Genes: WP_073614447.1

30. Glutamate-1-semialdehyde aminotransferase, EC 5.4.3.8
   L-Glutamate 1-semialdehyde <-> 5-Amino-4-oxopentanoate  (cytosol)
   Genes: WP_073612694.1

31. Porphobilinogen synthase, EC 4.2.1.24
   2 5-Amino-4-oxopentanoate -> H+ + 2 H2O + Porphobilinogen  (cytosol)
   Genes: WP_073615269.1

32. Hydroxymethylbilane synthase, EC 4.3.1.8
   H2O + 4 Porphobilinogen -> Hydroxymethylbilane + 4 Ammonium  (cytosol)
   Genes: WP_073613489.1

33. Uroporphyrinogen-III synthase, EC 4.2.1.75
   Hydroxymethylbilane -> H2O + Uroporphyrinogen III  (cytosol)
   Genes: WP_073613255.1

34. Uroporphyrinogen methyltransferase, EC 2.1.1.107
   2 S-Adenosyl-L-methionine + Uroporphyrinogen III -> 2 S-Adenosyl-L-homocysteine + Dihydrosirohydrochlorin + H+  (cytosol)
   Genes: WP_073613255.1

35. Sirohydrochlorin dehydrogenase (NAD), EC 1.3.1.76
   Dihydrosirohydrochlorin + Nicotinamide adenine dinucleotide -> H+ + Nicotinamide adenine dinucleotide - reduced + Sirohydrochlorin  (cytosol)
   Genes: WP_073614448.1

36. Sirohydrochlorin ferrochelatase, EC 4.99.1.4
   Fe2+ + Sirohydrochlorin -> 3 H+ + Siroheme  (cytosol)
   Genes: WP_073614448.1

37. Uroporphyrinogen decarboxylase (uroporphyrinogen III), EC 4.1.1.37
   4 H+ + Uroporphyrinogen III -> 4 CO2 + Coproporphyrinogen III  (cytosol)
   Genes: WP_073613756.1

38. Coproporphyrinogen oxidase (O2 required), EC 1.3.3.3
   Coproporphyrinogen III + 2 H+ + O2 -> 2 CO2 + 2 H2O + Protoporphyrinogen IX  (cytosol)
   Genes: WP_073611804.1

39. Protoporphyrinogen oxidase (aerobic), EC 1.3.3.4
   1.5 O2 + Protoporphyrinogen IX -> 3 H2O + Protoporphyrin  (cytosol)
   Genes: WP_073611838.1 or WP_073614948.1

40. Ferrochelatase, EC 4.99.1.1
   Fe2+ + Protoporphyrin -> 2 H+ + Protoheme  (cytosol)
   Genes: WP_073612331.1

41. Oxygen Independent coproporphyrinogen-III oxidase, EC 1.3.99.22
   2 S-Adenosyl-L-methionine + Coproporphyrinogen III -> 2 CO2 + 2 5'-Deoxyadenosine + 2 L-Methionine + Protoporphyrinogen IX  (cytosol)
   Genes: WP_073611804.1 or WP_073613782.1

42. 5'-deoxyadenosine nuclosidase
   5'-Deoxyadenosine + H2O -> 5'-deoxyribose + Adenine  (cytosol)

43. O-Phospho-4-hydroxy-L-threonine:2-oxoglutarate aminotransferase, EC 2.6.1.52
   L-Glutamate + 2-Oxo-3-hydroxy-4-phosphobutanoate <-> 2-Oxoglutarate + O-Phospho-4-hydroxy-L-threonine  (cytosol)
   Genes: WP_073612410.1

44. Aspartate 1-decarboxylase, EC 4.1.1.15
   L-Aspartate + H+ -> Beta-Alanine + CO2  (cytosol)
   Genes: WP_073613678.1

45. Pantothenate synthase, EC 6.3.2.1
   Beta-Alanine + ATP + (R)-Pantoate -> AMP + H+ + (R)-Pantothenate + Diphosphate  (cytosol)
   Genes: WP_073611589.1 or WP_073614730.1

46. Pantothenate kinase, EC 2.7.1.33
   ATP + (R)-Pantothenate -> D-4'-Phosphopantothenate + ADP + H+  (cytosol)
   Genes: WP_073612397.1 or WP_073613080.1

47. Phosphopantothenate-cysteine ligase, EC 6.3.2.5
   D-4'-Phosphopantothenate + CTP + L-Cysteine -> N-((R)-4-Phosphopantothenoyl)-L-cysteine + CMP + H+ + Diphosphate  (cytosol)
   Genes: WP_073614769.1

48. Phosphopantothenoylcysteine decarboxylase, EC 4.1.1.36
   N-((R)-4-Phosphopantothenoyl)-L-cysteine + H+ -> CO2 + Pantetheine 4'-phosphate  (cytosol)
   Genes: WP_073614769.1

49. Pantetheine-phosphate adenylyltransferase, EC 2.7.7.3
   ATP + H+ + Pantetheine 4'-phosphate -> Dephospho-CoA + Diphosphate  (cytosol)
   Genes: WP_073615199.1

50. Dephospho-CoA kinase, EC 2.7.1.24
   ATP + Dephospho-CoA -> ADP + Coenzyme A + H+  (cytosol)
   Genes: WP_073614951.1

51. L-aspartate oxidase, EC 1.5.99
   L-Aspartate + Fumarate -> H+ + Iminoaspartate + Succinate  (cytosol)
   Genes: WP_084553406.1

52. Quinolinate synthase, EC 2.5.1.72
   Dihydroxyacetone phosphate + Iminoaspartate -> 2 H2O + Phosphate + Quinolinate  (cytosol)
   Genes: WP_073614764.1

53. Nicotinate-nucleotide diphosphorylase (carboxylating), EC 2.4.2.19
   2 H+ + 5-Phospho-alpha-D-ribose 1-diphosphate + Quinolinate -> CO2 + Nicotinate D-ribonucleotide + Diphosphate  (cytosol)
   Genes: WP_073615625.1

54. Biotin synthase, EC 2.8.1.6
   Dethiobiotin + 2 Sulfur <-> Biotin + Hydrogen sulfide  (cytosol)

55. Biotin synthase, EC 2.8.1.6
   S-Adenosyl-L-methionine + Dethiobiotin + Sulfur -> Biotin + 5'-Deoxyadenosine + H+ + L-Methionine  (cytosol)
   Genes: WP_084553532.1

56. Cobinamide adenyltransferase, EC 2.5.1.17
   ATP + Cobinamide + H+ <-> Adenosyl cobinamide + Inorganic triphosphate  (cytosol)
   Genes: WP_073612431.1

57. Cob(I)alamin adenosyltransferase, EC 2.5.1.17
   ATP + Cob(I)alamin + H+ <-> Adenosylcobalamin + Inorganic triphosphate  (cytosol)
   Genes: WP_073612431.1

58. Cobinamide adenyltransferase
   ATP + Cobinamide + H2O -> Adenosyl cobinamide + Phosphate + Diphosphate  (cytosol)
   Genes: WP_073612431.1

59. Cob(I)alamin adenosyltransferase, EC 2.5.1.17
   ATP + Cob(I)alamin + H2O -> Adenosylcobalamin + Phosphate + Diphosphate  (cytosol)
   Genes: WP_073612431.1

60. Cyclic pyranopterin monophosphate synthase, EC 4.1.99.18
   GTP + H2O -> Cyclic pyranopterin monophosphate + Diphosphate  (cytosol)
   Genes: (WP_073612503.1 and WP_073613757.1) or (WP_073612503.1 and WP_084553817.1)

61. Molybdopterin synthase
   Cyclic pyranopterin monophosphate + Cu2+ + 2 MoaD Protein with thiocarboxylate -> 5 H+ + 2 MoaD Protein with carboxylate + Molybdopterin  (cytosol)

62. Molybdopterin synthase sulfurylase
   ATP + H+ + MoaD Protein with carboxylate -> MoaD Protein with bound AMP + Diphosphate  (cytosol)
   Genes: WP_073613562.1 or WP_084553736.1

63. MoaD sulfuration (nadh, assumed)
   IscS with bound sulfur + MoaD Protein with bound AMP + Nicotinamide adenine dinucleotide - reduced -> AMP + IscS sulfur acceptor protein + MoaD Protein with thiocarboxylate + Nicotinamide adenine dinucleotide  (cytosol)
   Genes: WP_073612639.1 and WP_073615568.1

64. ISC Cysteine desulfuration
   L-Cysteine + IscS sulfur acceptor protein -> L-Alanine + IscS with bound sulfur  (cytosol)
   Genes: WP_073612639.1

65. ISC [2Fe-2S] regeneration
   [2Fe-1S] desulfurated iron-sulfur cluster + IscS with bound sulfur + IscU scaffold protein -> 4 H+ + IscS sulfur acceptor protein + IscU with bound [2Fe-2S] cluster  (cytosol)
   Genes: WP_073612612.1 and WP_073612639.1

66. ISC [2Fe-2S] Synthesis II
   Flavin adenine dinucleotide reduced + 2 Fe2+ + 2 IscS with bound sulfur + IscU with bound [2Fe-2S] cluster -> Flavin adenine dinucleotide oxidized + 6 H+ + 2 IscS sulfur acceptor protein + IscU with two bound [2Fe-2S] clusters  (cytosol)
   Genes: WP_073612612.1 and WP_073612639.1

67. ISC [4Fe-4S] Reduction
   Flavin adenine dinucleotide reduced + 2 H+ + IscU with two bound [2Fe-2S] clusters -> Flavin adenine dinucleotide oxidized + IscU with bound [4Fe-4S] cluster  (cytosol)
   Genes: WP_084554056.1 or (WP_073612612.1 and WP_073612639.1)

68. ISC [4Fe-4S] Transfer
   4 H+ + IscU with bound [4Fe-4S] cluster -> [4Fe-4S] iron-sulfur cluster + IscU scaffold protein  (cytosol)
   Genes: WP_073612612.1 and WP_073612639.1

69. Lipoate synthase
   [4Fe-4S] iron-sulfur cluster + 2 S-Adenosyl-L-methionine + H+ + Nicotinamide adenine dinucleotide + Octanoate (protein bound) -> [2Fe-2S] iron-sulfur cluster + 2 5'-Deoxyadenosine + 2 Fe2+ + Lipoate (protein bound) + 2 L-Methionine + Nicotinamide adenine dinucleotide - reduced  (cytosol)
   Genes: WP_073613892.1

70. Biotin synthase
   [2Fe-2S] iron-sulfur cluster + S-Adenosyl-L-methionine + Dethiobiotin -> [2Fe-1S] desulfurated iron-sulfur cluster + Biotin + 5'-Deoxyadenosine + H+ + L-Methionine  (cytosol)
   Genes: WP_084553532.1

71. ISC [2Fe-2S] Transfer
   4 H+ + IscU with bound [2Fe-2S] cluster -> [2Fe-2S] iron-sulfur cluster + IscU scaffold protein  (cytosol)
   Genes: WP_073612612.1 and WP_073612639.1

72. Molybdopterin adenylyltransferase, EC 2.7.7.75
   ATP + H+ + Molybdopterin -> Adenylated molybdopterin + Diphosphate  (cytosol)
   Genes: WP_073612635.1

73. Bis-molybdenum cofactor synthase
   Molybdenum cofactor + Adenylated molybdopterin -> AMP + Bis-molybdenum cofactor + Cu2+  (cytosol)
   Genes: WP_073611891.1 or WP_073613276.1 or WP_084554287.1

74. Bis-molybdopterin guanine dinucleotide synthase (single GDP)
   Bis-molybdenum cofactor + GTP + H+ -> Bis-molybdopterin mono-guanine dinucleotide + Diphosphate  (cytosol)
   Genes: WP_073612154.1 or WP_073613708.1

75. Bis-molybdopterin guanine dinucleotide synthase
   Bis-molybdopterin mono-guanine dinucleotide + GTP + H+ -> Bis-molybdopterin guanine dinucleotide + Diphosphate  (cytosol)
   Genes: WP_073612154.1 or WP_073613708.1

76. Molybdenum cofactor synthase
   2 H+ + Molybdate + Adenylated molybdopterin -> AMP + Cu2+ + H2O + Molybdenum cofactor  (cytosol)
   Genes: WP_073611891.1 or WP_073613276.1 or WP_084554287.1

77. 3,4-Dihydroxy-2-butanone-4-phosphate synthase, EC 4.1.99.12
   D-Ribulose 5-phosphate -> 3,4-dihydroxy-2-butanone 4-phosphate + Formate + H+  (cytosol)
   Genes: WP_073612319.1 or WP_073613614.1

78. Riboflavin synthase, EC 2.5.1.78
   4-(1-D-Ribitylamino)-5-aminouracil + 3,4-dihydroxy-2-butanone 4-phosphate -> 6,7-Dimethyl-8-(1-D-ribityl)lumazine + 2 H2O + Phosphate  (cytosol)
   Genes: WP_073612318.1 or (WP_073612318.1 and WP_073612320.1)

79. Riboflavin synthase, EC 2.5.1.9
   2 6,7-Dimethyl-8-(1-D-ribityl)lumazine -> 4-(1-D-Ribitylamino)-5-aminouracil + Riboflavin  (cytosol)
   Genes: WP_073612318.1 and WP_073612320.1

80. Riboflavin kinase, EC 2.7.1.26
   ATP + Riboflavin -> ADP + FMN + H+  (cytosol)
   Genes: WP_073612323.1

81. FMN adenylyltransferase, EC 2.7.7.2
   ATP + FMN + H+ -> Flavin adenine dinucleotide oxidized + Diphosphate  (cytosol)
   Genes: WP_073612323.1

82. FMN reductase, EC 1.5.1.42
   FMN + H+ + Nicotinamide adenine dinucleotide - reduced -> Reduced FMN + Nicotinamide adenine dinucleotide  (cytosol)
   Genes: WP_073614492.1 or WP_073617047.1

83. FMN reductase, EC 1.5.1.39
   FMN + H+ + Nicotinamide adenine dinucleotide phosphate - reduced -> Reduced FMN + Nicotinamide adenine dinucleotide phosphate  (cytosol)
   Genes: WP_073617047.1

84. 2,3-dihydroxybenzoylserine hydrolase
   2,3-dihydroxybenzoylserine + H2O -> 2,3-Dihydroxybenzoate + L-Serine  (cytosol)

85. 2,3-dihydroxybenzoate adenylate synthase, EC 2.7.7.58
   2,3-Dihydroxybenzoate + ATP + H+ -> (2,3-Dihydroxybenzoyl)adenylate + Diphosphate  (cytosol)
   Genes: WP_073615963.1

86. Enterochelin synthase
   3 (2,3-Dihydroxybenzoyl)adenylate + 3 L-seryl-AMP -> 6 AMP + Enterochelin + 6 H+  (cytosol)

87. (L-seryl)adenylate synthase
   ATP + H+ + L-Serine <-> Diphosphate + L-seryl-AMP  (cytosol)

88. Erythrose 4-phosphate dehydrogenase, EC 1.2.1.72
   D-Erythrose 4-phosphate + H2O + Nicotinamide adenine dinucleotide <-> 4-Phospho-D-erythronate + 2 H+ + Nicotinamide adenine dinucleotide - reduced  (cytosol)
   Genes: WP_073612748.1 or WP_073615618.1

89. Erythronate 4-phosphate (4per) dehydrogenase, EC 1.1.1.290
   4-Phospho-D-erythronate + Nicotinamide adenine dinucleotide <-> H+ + Nicotinamide adenine dinucleotide - reduced + 2-Oxo-3-hydroxy-4-phosphobutanoate  (cytosol)

90. GDP diphosphokinase, EC 2.7.6.5
   ATP + GDP -> AMP + H+ + Guanosine 3',5'-bis(diphosphate)  (cytosol)
   Genes: WP_084553481.1 or WP_084554561.1

91. Guanosine-3',5'-bis(diphosphate) 3'-diphosphatase, EC 3.1.7.2
   H2O + Guanosine 3',5'-bis(diphosphate) -> GDP + Diphosphate  (cytosol)
   Genes: WP_073612340.1 or WP_084554561.1

92. Glutathione oxidoreductase, EC 1.8.1.7
   Oxidized glutathione + H+ + Nicotinamide adenine dinucleotide phosphate - reduced <-> 2 Reduced glutathione + Nicotinamide adenine dinucleotide phosphate  (cytosol)

93. Glutathione hydralase (periplasmic), EC 3.4.19, 3.4.19.13
   Reduced glutathione + H2O -> Cys-Gly + L-Glutamate  (periplasm)
   Genes: WP_073614851.1

94. GTP cyclohydrolase I, EC 3.5.4.16
   GTP + H2O -> 2-Amino-4-hydroxy-6-(erythro-1,2,3-trihydroxypropyl)dihydropteridine triphosphate + Formate + H+  (cytosol)
   Genes: WP_073615546.1

95. Dihydroneopterin triphosphate pyrophosphatase, EC 3.6.1.67
   2-Amino-4-hydroxy-6-(erythro-1,2,3-trihydroxypropyl)dihydropteridine triphosphate + H2O -> Dihydroneopterin monophosphate + H+ + Diphosphate  (cytosol)
   Genes: WP_073614797.1 or WP_073615481.1 or WP_084554070.1

96. Dihydroneopterin monophosphate dephosphorylase, EC 3.6.1.-
   Dihydroneopterin monophosphate + H2O -> Dihydroneopterin + Phosphate  (cytosol)
   Genes: WP_073615481.1

97. Dihydroneopterin aldolase reversible, EC 4.1.2.25
   Dihydroneopterin <-> 6-hydroxymethyl dihydropterin + Glycolaldehyde  (cytosol)
   Genes: WP_073611705.1

98. 6-hydroxymethyl-dihydropterin pyrophosphokinase, EC 2.7.6.3
   6-hydroxymethyl dihydropterin + ATP -> 6-hydroxymethyl-dihydropterin pyrophosphate + AMP + H+  (cytosol)
   Genes: WP_073611703.1

99. GTP cyclohydrolase II (25drapp), EC 3.5.4.25
   GTP + 3 H2O -> 2,5-Diamino-6-(ribosylamino)-4-(3H)-pyrimidinone 5'-phosphate + Formate + 2 H+ + Diphosphate  (cytosol)
   Genes: WP_073612319.1

100. Diaminohydroxyphosphoribosylaminopryrimidine deaminase (25drapp), EC 3.5.4.26
   2,5-Diamino-6-(ribosylamino)-4-(3H)-pyrimidinone 5'-phosphate + H+ + H2O -> 5-Amino-6-(5'-phosphoribosylamino)uracil + Ammonium  (cytosol)
   Genes: WP_084554192.1

101. 5-amino-6-(5-phosphoribosylamino)uracil reductase, EC 1.1.1.193
   5-Amino-6-(5'-phosphoribosylamino)uracil + H+ + Nicotinamide adenine dinucleotide phosphate - reduced -> 5-Amino-6-(5'-phosphoribitylamino)uracil + Nicotinamide adenine dinucleotide phosphate  (cytosol)
   Genes: WP_084554192.1

102. Pyrimidine phosphatase, EC 3.1.3.-
   5-Amino-6-(5'-phosphoribitylamino)uracil + H2O -> 4-(1-D-Ribitylamino)-5-aminouracil + Phosphate  (cytosol)

103. GTP diphosphokinase, EC 2.7.6.5
   ATP + GTP -> AMP + Guanosine 3'-diphosphate 5'-triphosphate + H+  (cytosol)
   Genes: WP_073612340.1 or WP_073614867.1 or WP_084553481.1 or WP_084554561.1

104. Guanosine 3'-diphosphate 5'-triphosphate 3'-diphosphatase, EC 3.1.7.2
   Guanosine 3'-diphosphate 5'-triphosphate + H2O -> GTP + Diphosphate  (cytosol)
   Genes: WP_084554561.1

105. Guanosine-5'-triphosphate,3'-diphosphate diphosphatase, EC 3.6.1.40
   Guanosine 3'-diphosphate 5'-triphosphate + H2O -> H+ + Phosphate + Guanosine 3',5'-bis(diphosphate)  (cytosol)
   Genes: WP_073617230.1

106. Hydroxyethylthiazole kinase, EC 2.7.1.50
   4-Methyl-5-(2-hydroxyethyl)-thiazole + ATP -> 4-Methyl-5-(2-phosphoethyl)-thiazole + ADP + H+  (cytosol)
   Genes: WP_073614549.1

107. Thiamine-phosphate diphosphorylase, EC 2.5.1.3
   2-Methyl-4-amino-5-hydroxymethylpyrimidine diphosphate + 4-Methyl-5-(2-phosphoethyl)-thiazole + H+ -> Diphosphate + Thiamin monophosphate  (cytosol)
   Genes: WP_073611446.1 or WP_073613973.1 or WP_073614547.1

108. Thiamine-phosphate kinase, EC 2.7.4.16
   ATP + Thiamin monophosphate -> ADP + Thiamine diphosphate  (cytosol)
   Genes: WP_073616786.1

109. Acidphosphatase, EC 3.1.3.2
   2 H2O + Thiamine diphosphate -> H+ + 2 Phosphate + Thiamin  (cytosol)

110. Hydroxymethylpyrimidine kinase (ATP), EC 2.7.1.49
   4-Amino-5-hydroxymethyl-2-methylpyrimidine + ATP -> 4-Amino-2-methyl-5-phosphomethylpyrimidine + ADP + H+  (cytosol)
   Genes: WP_073611446.1

111. Phosphomethylpyrimidine kinase, EC 2.7.4.7
   4-Amino-2-methyl-5-phosphomethylpyrimidine + ATP -> 2-Methyl-4-amino-5-hydroxymethylpyrimidine diphosphate + ADP  (cytosol)
   Genes: WP_073611446.1

112. Lipoyl(octanoyl) transferase
   H+ + Octanoyl-ACP (n-C8:0ACP) -> Acyl carrier protein + Octanoate (protein bound)  (cytosol)
   Genes: WP_073613893.1

113. 3-methyl-2-oxobutanoate hydroxymethyltransferase, EC 2.1.2.11
   3-Methyl-2-oxobutanoate + H2O + 5,10-Methylenetetrahydrofolate -> 2-Dehydropantoate + 5,6,7,8-Tetrahydrofolate  (cytosol)
   Genes: WP_073612117.1

114. 2-dehydropantoate 2-reductase, EC 1.1.1.169
   2-Dehydropantoate + H+ + Nicotinamide adenine dinucleotide phosphate - reduced -> Nicotinamide adenine dinucleotide phosphate + (R)-Pantoate  (cytosol)
   Genes: WP_073611524.1 or WP_073613591.1 or WP_073613685.1

115. NAD diphosphatase, EC 3.6.1.9
   H2O + Nicotinamide adenine dinucleotide -> AMP + 2 H+ + NMN  (cytosol)
   Genes: WP_073613176.1 or WP_084553781.1

116. NAD kinase, EC 2.7.1.23
   ATP + Nicotinamide adenine dinucleotide -> ADP + H+ + Nicotinamide adenine dinucleotide phosphate  (cytosol)
   Genes: WP_073612616.1

117. NAD synthase (nh3), EC 6.3.1.5
   ATP + Deamino-NAD+ + Ammonium -> AMP + H+ + Nicotinamide adenine dinucleotide + Diphosphate  (cytosol)
   Genes: WP_073614753.1

118. Nicotinamidase, EC 3.5.1.19
   H2O + Nicotinamide -> Nicotinate + Ammonium  (cytosol)
   Genes: WP_073612806.1 or WP_073613140.1

119. Naphthoate synthase, EC 4.1.3.36
   O-Succinylbenzoyl-CoA -> Coenzyme A + 1,4-Dihydroxy-2-naphthoate  (cytosol)
   Genes: WP_073613679.1